Sulfur relay system - Ligilactobacillus acidipiscis
KEGG pathway laca04122
Organism: Ligilactobacillus acidipiscis (Prokaryotes > Bacteria > Bacilli > Ligilactobacillus)
Derived from the reference map by orthology, which does not show that the pathway is active here.
Class: Genetic Information Processing > Folding, sorting and degradation

## Interactions and regulation (reference wiring, genes placed by orthology)
  Key: -> activation, -| inhibition, => induced expression, =| repressed expression, --- binding, -+- dissociation, ..> indirect effect, -/- lost interaction, ... state change.
  LAC1533_1409 [iscS]/LAC1533_1371 [iscS] -> LAC1533_1408 [thiI]

## Genes
  LAC1533_1409: Cysteine desulfurase [K04487; EC 2.8.1.7]
  LAC1533_1371: Cysteine desulfurase [K04487; EC 2.8.1.7]
  LAC1533_1369: tRNA-specific 2-thiouridylase MnmA [K00566; EC 2.8.1.13]
  LAC1533_1408: Thiamine biosynthesis protein thiI [K03151; EC 2.8.1.4]
